Clusters of the STRING functional association network
Organism: Oryza sativa Japonica Group

Cytidylyltransferase family, and CDP-alcohol phosphatidyltransferase: A0A0P0V8H0, A0A0P0WQP5, P0557A01.8, Q6Z717_ORYSJ, Q8S601_ORYSJ
Phosphatidylethanolamine metabolic process, and Phospholipase A2: A0A0P0V6P6, A0A0P0WL78, Q0DDS1_ORYSJ, Q0E4H0_ORYSJ, PSS1, PSD1, Q2R2W3_ORYSJ, PSD2, PSS3, PSS2, Q8H093_ORYSJ
Phosphatidylserine decarboxylase, and Ethanolaminephosphotransferase activity: Q0DDS1_ORYSJ, Q0E4H0_ORYSJ, PSD1, PSD2, PSS3
Lecithin:cholesterol acyltransferase, and Domain of unknown function (DUF3511): A0A0P0VCS2, A0A0P0VL05, B9F297_ORYSJ, Q0JLU6_ORYSJ, Q10A29_ORYSJ, Q10DG8_ORYSJ, OJ1175C11.13, PCF3, Q5Z8Z1_ORYSJ, TCP6, Q6YVF0_ORYSJ
Mixed, incl. Protein of unknown function DUF3511, and PGAP1-like protein: A0A0P0VCS2, B9F297_ORYSJ, Q10DG8_ORYSJ, Q5Z8Z1_ORYSJ, TCP6, Q6YVF0_ORYSJ
Mixed, incl. Phospholipid/glycerol acyltransferase, and glycerol-3-phosphate dehydrogenase complex: A0A0N7KET0, A0A0N7KIJ4, A0A0P0V1E5, A0A0P0VDM4, A0A0P0VDU4, A0A0P0W7K1, A0A0P0WLB0, A0A0P0XBI0, A0A0P0XEB3, A0A0P0XQC2, B7F8I5_ORYSJ, Q0DHL8_ORYSJ, OGK1, Q0JEP5_ORYSJ, Q0JL18_ORYSJ, Q0JMU0_ORYSJ, Q0JN44_ORYSJ, Q2R0P3_ORYSJ, Q337H3_ORYSJ, Q5JLP8_ORYSJ, Q5JME6_ORYSJ, Q5N7U2_ORYSJ, Q5SN48_ORYSJ, Q5VRD8_ORYSJ, Q5ZC21_ORYSJ, Q5ZC24_ORYSJ, OJ1579_G03.13, Q6ASW3_ORYSJ, Q6EP89_ORYSJ, Q6Z0E5_ORYSJ, Q75IG9_ORYSJ, Q7XIH6_ORYSJ, Q7XPP9_ORYSJ, Q7Y144_ORYSJ, Q8GVN6_ORYSJ, GPDA_ORYSJ, B1150F11.17, OsJ_03778, Q8W3G2_ORYSJ
Alditol phosphate metabolic process, and Phospholipid/glycerol acyltransferase: A0A0N7KET0, A0A0N7KIJ4, A0A0P0V1E5, A0A0P0VDM4, A0A0P0VDU4, A0A0P0W7K1, A0A0P0WLB0, A0A0P0XBI0, A0A0P0XEB3, A0A0P0XQC2, B7F8I5_ORYSJ, Q0DHL8_ORYSJ, OGK1, Q0JEP5_ORYSJ, Q0JL18_ORYSJ, Q0JN44_ORYSJ, Q2R0P3_ORYSJ, Q337H3_ORYSJ, Q5JLP8_ORYSJ, Q5JME6_ORYSJ, Q5N7U2_ORYSJ, Q5SN48_ORYSJ, Q5ZC21_ORYSJ, OJ1579_G03.13, Q6ASW3_ORYSJ, Q6EP89_ORYSJ, Q7XIH6_ORYSJ, Q7XPP9_ORYSJ, Q7Y144_ORYSJ, Q8GVN6_ORYSJ, GPDA_ORYSJ, B1150F11.17, OsJ_03778, Q8W3G2_ORYSJ
Alditol phosphate metabolic process, and Phospholipid/glycerol acyltransferase: A0A0N7KET0, A0A0N7KIJ4, A0A0P0V1E5, A0A0P0VDU4, A0A0P0W7K1, A0A0P0XBI0, B7F8I5_ORYSJ, Q0DHL8_ORYSJ, OGK1, Q0JEP5_ORYSJ, Q0JL18_ORYSJ, Q0JN44_ORYSJ, Q2R0P3_ORYSJ, Q337H3_ORYSJ, Q5JLP8_ORYSJ, Q5JME6_ORYSJ, Q5N7U2_ORYSJ, Q5SN48_ORYSJ, OJ1579_G03.13, Q6ASW3_ORYSJ, Q6EP89_ORYSJ, Q7XPP9_ORYSJ, Q7Y144_ORYSJ, Q8GVN6_ORYSJ, GPDA_ORYSJ, B1150F11.17, OsJ_03778, Q8W3G2_ORYSJ
Alditol phosphate metabolic process, and Lysophospholipid acyltransferase activity: A0A0N7KET0, A0A0P0W7K1, OGK1, Q0JEP5_ORYSJ, Q0JL18_ORYSJ, Q2R0P3_ORYSJ, Q337H3_ORYSJ, Q5JLP8_ORYSJ, Q5JME6_ORYSJ, Q5N7U2_ORYSJ, Q5SN48_ORYSJ, OJ1579_G03.13, Q6ASW3_ORYSJ, Q6EP89_ORYSJ, Q7XPP9_ORYSJ, Q8GVN6_ORYSJ, GPDA_ORYSJ, B1150F11.17, OsJ_03778, Q8W3G2_ORYSJ
Alditol phosphate metabolic process, and D-ribulokinase activity: A0A0N7KET0, A0A0P0W7K1, OGK1, Q0JEP5_ORYSJ, Q5JME6_ORYSJ, Q5SN48_ORYSJ, OJ1579_G03.13, Q6ASW3_ORYSJ, Q8GVN6_ORYSJ, GPDA_ORYSJ, OsJ_03778
NAD-dependent glycerol-3-phosphate dehydrogenase C-terminus, and D-ribulokinase activity: A0A0N7KET0, A0A0P0W7K1, Q5JME6_ORYSJ, OJ1579_G03.13, Q6ASW3_ORYSJ, GPDA_ORYSJ
Lysophospholipid acyltransferase activity: Q2R0P3_ORYSJ, Q337H3_ORYSJ, Q6EP89_ORYSJ, Q7XPP9_ORYSJ, Q8W3G2_ORYSJ
Mixed, incl. glycerol-3-phosphate dehydrogenase [NAD+] activity, and Chaperonin-like RbcX: A0A0P0VDM4, A0A0P0WLB0, A0A0P0XEB3, A0A0P0XQC2, Q5ZC21_ORYSJ, Q7XIH6_ORYSJ
Mixed, incl. CTP:phosphocholine cytidylyltransferase domain, and Phytol/farnesol kinase: A0A0N7KDK1, A0A0N7KRJ5, A0A0N7KSC9, A0A0P0V4W4, A0A0P0VU49, A0A0P0XD69, B7FA34_ORYSJ, Q0J8Q1_ORYSJ, Q0JQ41_ORYSJ, Q2QYF8_ORYSJ, Q2QYV3_ORYSJ, Q2RBN0_ORYSJ, Q338R8_ORYSJ, Q5JMB6_ORYSJ, P0446G04.41, Q6H513_ORYSJ, Q6H6J4_ORYSJ, Q7EYE4_ORYSJ, Q94HG6_ORYSJ, CPCT
CTP:phosphocholine cytidylyltransferase domain, and Phosphoethanolamine N-methyltransferase activity: A0A0N7KDK1, A0A0N7KSC9, A0A0P0XD69, B7FA34_ORYSJ, Q0JQ41_ORYSJ, Q2QYF8_ORYSJ, Q338R8_ORYSJ, Q5JMB6_ORYSJ, Q6H513_ORYSJ, Q7EYE4_ORYSJ, CPCT
Choline-phosphate cytidylyltransferase activity, and Choline kinase activity: Q0JQ41_ORYSJ, Q5JMB6_ORYSJ, Q6H513_ORYSJ, Q7EYE4_ORYSJ, CPCT
Phytol/farnesol kinase, and Farnesol metabolic process: A0A0P0VU49, Q0J8Q1_ORYSJ, Q2QYV3_ORYSJ, Q2RBN0_ORYSJ, P0446G04.41, Q94HG6_ORYSJ
Mixed, incl. Long-chain fatty acid-CoA ligase activity, and Dienelactone hydrolase: A0A0P0V7F5, A0A0P0VMB0, A0A0P0WLZ6, A0A0P0WMJ3, A0A0P0X7X5, A0A0P0XB04, A0A0P0XDC1, A0A0P0XDK6, A0A0P0XQZ4, A0A0P0XRF7, A3BYJ4_ORYSJ, C7J6H4_ORYSJ, Q0DL03_ORYSJ, Q0IQT2_ORYSJ, Q0IS87_ORYSJ, Q0ITC0_ORYSJ, Q0IUB6_ORYSJ, P0669G04.7, Q0J722_ORYSJ, Q0J728_ORYSJ, Q0J973_ORYSJ, Q0JJ39_ORYSJ, Q0JKD5_ORYSJ, Q0JKR1_ORYSJ, Q10T53_ORYSJ, Q2QX58_ORYSJ, Q2QXT1_ORYSJ, Q2QYZ9_ORYSJ, Q2R2L5_ORYSJ, Q2RAL6_ORYSJ, Q336S3_ORYSJ, Q33B73_ORYSJ, B1046G12.33-1, Q53Q89_ORYSJ, Q5N8H1_ORYSJ, Q5NA00_ORYSJ, KMK0024M20.27, Q5W6W7_ORYSJ, Q67UM6_ORYSJ, Q688M9_ORYSJ, Q6ASW1_ORYSJ, Q6ATZ0_ORYSJ, Q6I5U7_ORYSJ, Q75LB3_ORYSJ, Q75LE3_ORYSJ, Q7XZH2_ORYSJ, Q8H4S9_ORYSJ, Q8LN42_ORYSJ
Mixed, incl. Long-chain fatty acid-CoA ligase activity, and Dienelactone hydrolase: A0A0P0V7F5, A0A0P0WMJ3, A0A0P0XB04, A0A0P0XDC1, A0A0P0XDK6, A0A0P0XQZ4, A3BYJ4_ORYSJ, C7J6H4_ORYSJ, Q0DL03_ORYSJ, Q0IQT2_ORYSJ, Q0IS87_ORYSJ, Q0ITC0_ORYSJ, Q0IUB6_ORYSJ, P0669G04.7, Q0J722_ORYSJ, Q0J973_ORYSJ, Q0JJ39_ORYSJ, Q0JKD5_ORYSJ, Q0JKR1_ORYSJ, Q10T53_ORYSJ, Q2QX58_ORYSJ, Q2QXT1_ORYSJ, Q2QYZ9_ORYSJ, Q2R2L5_ORYSJ, Q2RAL6_ORYSJ, Q336S3_ORYSJ, B1046G12.33-1, Q53Q89_ORYSJ, Q5N8H1_ORYSJ, KMK0024M20.27, Q5W6W7_ORYSJ, Q67UM6_ORYSJ, Q688M9_ORYSJ, Q6ASW1_ORYSJ, Q75LB3_ORYSJ, Q75LE3_ORYSJ, Q7XZH2_ORYSJ, Q8H4S9_ORYSJ, Q8LN42_ORYSJ
Mixed, incl. Long-chain fatty acid-CoA ligase activity, and Acyl chain remodeling of DAG and TAG: A0A0P0V7F5, A0A0P0XB04, A0A0P0XQZ4, A3BYJ4_ORYSJ, C7J6H4_ORYSJ, Q0DL03_ORYSJ, Q0IQT2_ORYSJ, Q0IS87_ORYSJ, Q0IUB6_ORYSJ, P0669G04.7, Q0JJ39_ORYSJ, Q0JKD5_ORYSJ, Q0JKR1_ORYSJ, Q10T53_ORYSJ, Q2QX58_ORYSJ, Q2QXT1_ORYSJ, Q2QYZ9_ORYSJ, Q2R2L5_ORYSJ, Q2RAL6_ORYSJ, Q336S3_ORYSJ, B1046G12.33-1, Q5N8H1_ORYSJ, KMK0024M20.27, Q5W6W7_ORYSJ, Q6ASW1_ORYSJ, Q75LB3_ORYSJ, Q75LE3_ORYSJ, Q7XZH2_ORYSJ, Q8H4S9_ORYSJ
Long-chain fatty acid-CoA ligase activity, and Acyl chain remodeling of DAG and TAG: A0A0P0XB04, A3BYJ4_ORYSJ, C7J6H4_ORYSJ, Q0DL03_ORYSJ, Q0IQT2_ORYSJ, Q0IUB6_ORYSJ, Q0JJ39_ORYSJ, Q0JKD5_ORYSJ, Q0JKR1_ORYSJ, Q10T53_ORYSJ, Q2QX58_ORYSJ, Q2QXT1_ORYSJ, Q2QYZ9_ORYSJ, Q2R2L5_ORYSJ, Q2RAL6_ORYSJ, Q336S3_ORYSJ, B1046G12.33-1, KMK0024M20.27, Q5W6W7_ORYSJ, Q6ASW1_ORYSJ, Q75LB3_ORYSJ, Q7XZH2_ORYSJ, Q8H4S9_ORYSJ
Long-chain fatty acid-CoA ligase activity, and Triacylglycerol lipase, N-terminal: A3BYJ4_ORYSJ, Q0DL03_ORYSJ, Q0IUB6_ORYSJ, Q0JJ39_ORYSJ, Q0JKD5_ORYSJ, Q0JKR1_ORYSJ, Q2QX58_ORYSJ, Q2QXT1_ORYSJ, Q2R2L5_ORYSJ, Q2RAL6_ORYSJ, B1046G12.33-1, KMK0024M20.27, Q5W6W7_ORYSJ, Q6ASW1_ORYSJ, Q75LB3_ORYSJ, Q7XZH2_ORYSJ, Q8H4S9_ORYSJ
Long-chain fatty acid-CoA ligase activity, and Triacylglycerol lipase, N-terminal: Q0DL03_ORYSJ, Q0JKD5_ORYSJ, Q0JKR1_ORYSJ, Q2QX58_ORYSJ, Q2R2L5_ORYSJ, Q2RAL6_ORYSJ, B1046G12.33-1, KMK0024M20.27, Q5W6W7_ORYSJ, Q6ASW1_ORYSJ, Q75LB3_ORYSJ, Q7XZH2_ORYSJ
Long-chain fatty acid-CoA ligase activity: Q0DL03_ORYSJ, Q2QX58_ORYSJ, Q2R2L5_ORYSJ, KMK0024M20.27, Q5W6W7_ORYSJ, Q75LB3_ORYSJ
Mixed, incl. Regulation of pyruvate dehydrogenase (PDH) complex, and Armadillo/beta-catenin-like repeats: A0A0P0VGP5, A0A0P0VMV4, Q6H3Z1_ORYSJ, Q6ZIQ0_ORYSJ, OJ1513_F02.129
Dienelactone hydrolase, and Formation of the cornified envelope: A0A0P0WMJ3, Q0ITC0_ORYSJ, Q0J973_ORYSJ, Q67UM6_ORYSJ, Q688M9_ORYSJ
Short-chain carboxylesterase activity, and Acyl chain remodeling of DAG and TAG: A0A0P0VMB0, A0A0P0X7X5, A0A0P0XRF7, Q33B73_ORYSJ, Q5NA00_ORYSJ, Q6I5U7_ORYSJ
Fatty acid desaturase, type 2, and Acyl-ACP thioesterase: A0A0P0W3E5, A0A0P0WXE7, B7F6I0_ORYSJ, Q0DB74_ORYSJ, Q0J0M2_ORYSJ, STAD6_ORYSJ, Q2R045_ORYSJ, OsJ_14516, P0701E06.10, Q6H643_ORYSJ, P0670E08.13, OsJ_26370, OsJ_11322, P0018C10.55, SSI2, Q9SNP5_ORYSJ
Acyl-ACP thioesterase, and Enoyl-[acyl-carrier-protein] reductase (NADH): B7F6I0_ORYSJ, Q0DB74_ORYSJ, Q0J0M2_ORYSJ, Q2R045_ORYSJ, OsJ_14516, P0701E06.10, Q6H643_ORYSJ, P0670E08.13, OsJ_11322, P0018C10.55, Q9SNP5_ORYSJ
Acyl-ATP thioesterase, and Enoyl-[acyl-carrier-protein] reductase (NADH): B7F6I0_ORYSJ, P0701E06.10, Q6H643_ORYSJ, OsJ_11322, Q9SNP5_ORYSJ
Lipase (class 3): A0A0P0VBR4, A0A0P0YC44, A0A0P0YCI2, OsJ_02836, OsJ_02844, Q0JG87_ORYSJ, OJ1159_D09.22, Q2QM81_ORYSJ, Q2R077_ORYSJ, Q69TX0_ORYSJ, OJ1268_B08.3, Q6I5Q3_ORYSJ, Q6Z307_ORYSJ, Q6ZDM3_ORYSJ, Q7FAL5_ORYSJ
Lipase (class 3): A0A0P0VBR4, A0A0P0YC44, OsJ_02844, Q0JG87_ORYSJ, OJ1159_D09.22, Q2QM81_ORYSJ, Q2R077_ORYSJ, Q69TX0_ORYSJ, OJ1268_B08.3, Q6Z307_ORYSJ
Triacylglycerol lipase OBL1-like, and Phospholipase A1-II: A0A0P0VBR4, OsJ_02844, Q2QM81_ORYSJ, Q69TX0_ORYSJ, Q6Z307_ORYSJ
Triglyceride lipase activity, and Phospholipase A1-II: A0A0P0YCI2, OsJ_02836, Q6I5Q3_ORYSJ, Q6ZDM3_ORYSJ, Q7FAL5_ORYSJ
Acyl chain remodelling of PC, and Synaptotagmin-like mitochondrial-lipid-binding domain: A0A0P0UY24, A0A0P0V9L7, A0A0P0V9S4, A0A0P0VVI8, A0A0P0VZF8, A0A0P0W4D7, A0A0P0WVE4, A0A0P0WYK6, A0A0P0X034, A0A0P0X1T4, A0A0P0X235, A0A0P0X3A4, A0A0P0XEF4, A0A0P0XFP9, A0A0P0XFR0, A0A0P0YBC3, A0A0P0YC13, B9GDN2_ORYSJ, F4MGD9_ORYSJ, Q0DW69_ORYSJ, Q10RM9_ORYSJ, Q2R189_ORYSJ, Q5NA77_ORYSJ, Q69JE2_ORYSJ, Q69RN2_ORYSJ, Q6ETC4_ORYSJ, Q6H7E3_ORYSJ, Q6Z653_ORYSJ, Q6ZG42_ORYSJ, Q6ZG46_ORYSJ, Q6ZII7_ORYSJ, Q7XAL6_ORYSJ, Q8S0E1_ORYSJ
Acyl chain remodelling of PC, and Synaptotagmin-like mitochondrial-lipid-binding domain: A0A0P0UY24, A0A0P0V9L7, A0A0P0V9S4, A0A0P0VVI8, A0A0P0VZF8, A0A0P0W4D7, A0A0P0WVE4, A0A0P0WYK6, A0A0P0X034, A0A0P0XEF4, A0A0P0XFP9, A0A0P0XFR0, A0A0P0YBC3, A0A0P0YC13, B9GDN2_ORYSJ, F4MGD9_ORYSJ, Q0DW69_ORYSJ, Q10RM9_ORYSJ, Q2R189_ORYSJ, Q5NA77_ORYSJ, Q69JE2_ORYSJ, Q6ETC4_ORYSJ, Q6ZG42_ORYSJ, Q6ZG46_ORYSJ, Q7XAL6_ORYSJ, Q8S0E1_ORYSJ
Patatin-like phospholipase domain, and Synaptotagmin-like mitochondrial-lipid-binding domain: A0A0P0UY24, A0A0P0V9L7, A0A0P0V9S4, A0A0P0VZF8, A0A0P0W4D7, A0A0P0X034, A0A0P0XEF4, A0A0P0XFP9, A0A0P0YBC3, A0A0P0YC13, B9GDN2_ORYSJ, F4MGD9_ORYSJ, Q0DW69_ORYSJ, Q10RM9_ORYSJ, Q2R189_ORYSJ, Q5NA77_ORYSJ, Q69JE2_ORYSJ, Q6ZG42_ORYSJ, Q6ZG46_ORYSJ, Q7XAL6_ORYSJ, Q8S0E1_ORYSJ
Patatin-like phospholipase domain, and Lipid transport: A0A0P0UY24, A0A0P0V9L7, A0A0P0V9S4, A0A0P0W4D7, A0A0P0X034, A0A0P0XFP9, A0A0P0YBC3, A0A0P0YC13, B9GDN2_ORYSJ, F4MGD9_ORYSJ, Q0DW69_ORYSJ, Q10RM9_ORYSJ, Q2R189_ORYSJ, Q5NA77_ORYSJ, Q69JE2_ORYSJ, Q6ZG46_ORYSJ
Patatin-like phospholipase domain, and Lipid transport: A0A0P0UY24, A0A0P0V9S4, A0A0P0X034, A0A0P0YBC3, A0A0P0YC13, F4MGD9_ORYSJ, Q0DW69_ORYSJ, Q10RM9_ORYSJ, Q2R189_ORYSJ, Q5NA77_ORYSJ, Q6ZG46_ORYSJ
Lipid transport, and Patatin-like phospholipase: A0A0P0V9S4, A0A0P0X034, A0A0P0YBC3, Q10RM9_ORYSJ, Q5NA77_ORYSJ, Q6ZG46_ORYSJ
